Pathway: Monobactam biosynthesis - Pseudomonas knackmussii
KEGG pathway pkc00261
Organism: Pseudomonas knackmussii (Prokaryotes > Bacteria > other Gammaproteobacteria > Pseudomonas)
The steps and any description are KEGG's general ones. This genome's genes are matched to them by orthology.
Class: Metabolism > Biosynthesis of other secondary metabolites

Monobactams are beta-lactam antibiotics containing a monocyclic beta-lactam nucleus, which is structurally different from penicillin and cephalosporin core structures with another fused ring. This diagram shows biosynthesis of nocardicin A, a naturally occurring monobactam, via the pentapeptide formed by condensation of L-4-hydroxyphenylglycine (L-pHPG), L-arginine and L-serine. Other naturally occurring monobactams are also shown but the biosynthetic pathway is not yet fully characterized. Sulfazecin and other 3-aminomonobactamic acid derivatives are derived from serine or threonine, and tabtoxinine-beta-lactam is a phytotoxin. Aztreonam, a synthetic monobactam originally isolated as SQ 26,180 from Chromobacterium violaceum, is the first clinically used monobactam.

Reactions
  L-Aspartate => 4-Phospho-L-aspartate. ATP + L-Aspartate <=> ADP + 4-Phospho-L-aspartate (R00480, EC 2.7.2.4). Catalysed by aspartate kinase: lysC (PKB_1602).
  Sulfate => Adenylyl sulfate. ATP + Sulfate <=> Diphosphate + Adenylyl sulfate (R00529, EC 2.7.7.4). Catalysed by bifunctional enzyme CysN/CysC: cysNC (PKB_4552); sulfate adenylyltransferase subunit 2: cysD (PKB_4553).
  Pyruvate + L-Aspartate 4-semialdehyde => (2S,4S)-4-Hydroxy-2,3,4,5-tetrahydrodipicolinate. L-Aspartate 4-semialdehyde + Pyruvate <=> (2S,4S)-4-Hydroxy-2,3,4,5-tetrahydrodipicolinate + H2O (R10147, EC 4.3.3.7). Catalysed by 4-hydroxy-tetrahydrodipicolinate synthase: dapA (PKB_4177), PKB_1058.
  (2S,4S)-4-Hydroxy-2,3,4,5-tetrahydrodipicolinate => 2,3,4,5-Tetrahydrodipicolinate. 2,3,4,5-Tetrahydrodipicolinate + NAD+ + H2O <=> (2S,4S)-4-Hydroxy-2,3,4,5-tetrahydrodipicolinate + NADH + H+ (R04198, EC 1.17.1.8). Catalysed by 4-hydroxy-tetrahydrodipicolinate reductase: dapB (PKB_4984).
  (2S,4S)-4-Hydroxy-2,3,4,5-tetrahydrodipicolinate => 2,3,4,5-Tetrahydrodipicolinate. 2,3,4,5-Tetrahydrodipicolinate + NADP+ + H2O <=> (2S,4S)-4-Hydroxy-2,3,4,5-tetrahydrodipicolinate + NADPH + H+ (R04199, EC 1.17.1.8). Catalysed by 4-hydroxy-tetrahydrodipicolinate reductase: dapB.

Other genes on the map
  asd (PKB_3872): Aspartate-semialdehyde dehydrogenase [K00133; EC 1.2.1.11]
